Selenocompound metabolism - Ectothiorhodospira sp. BSL-9
KEGG pathway ebs00450
Organism: Ectothiorhodospira sp. BSL-9 (Prokaryotes > Bacteria > other Gammaproteobacteria > Ectothiorhodospira)
The steps and any description are KEGG's general ones. This genome's genes are matched to them by orthology.
Only part of this genome's gene assignments is listed here.
Class: Metabolism > Metabolism of other amino acids

## Reactions
Selenate => Adenylyl selenate. ATP + Selenate <=> Diphosphate + Adenylyl selenate (R04929, EC 2.7.7.4). Catalysed by bifunctional enzyme CysN/CysC: ECTOBSL9_2216, ECTOBSL9_3117; sulfate adenylyltransferase subunit 2: ECTOBSL9_2215, ECTOBSL9_3118.
Selenohomocysteine => L-Selenomethionine. Selenohomocysteine + 5-Methyltetrahydropteroyltri-L-glutamate <=> L-Selenomethionine + Tetrahydropteroyltri-L-glutamate (R09365, EC 2.1.1.13, 2.1.1.14). Catalysed by 5-methyltetrahydrofolate--homocysteine methyltransferase: ECTOBSL9_1485; 5-methyltetrahydropteroyltriglutamate--homocysteine methyltransferase: ECTOBSL9_2924.
L-Selenomethionine => Selenomethionyl-tRNA(Met). ATP + L-Selenomethionine + tRNA(Met) <=> AMP + Diphosphate + Selenomethionyl-tRNA(Met) (R04773, EC 6.1.1.10). Catalysed by methionyl-tRNA synthetase: metG (ECTOBSL9_0604).
Selenite => Hydrogen selenide. Hydrogen selenide + 3 NADP+ + 3 H2O <=> Selenite + 3 NADPH + 5 H+ (R03596, EC 1.8.1.9). Catalysed by thioredoxin reductase (NADPH): ECTOBSL9_2185.
Methylselenic acid => Methaneselenol. 2 NADPH + 2 H+ + Methylselenic acid <=> 2 NADP+ + 2 H2O + Methaneselenol (R09372, EC 1.8.1.9). Catalysed by thioredoxin reductase (NADPH): ECTOBSL9_2185.
